AGORA2 Moraxella canis CCUG 8415A 8415T1: Vitamin B6 metabolism
Organism: Moraxella canis CCUG 8415A 8415T1
10 reactions and 7 genes.
Reactions are grouped by the subsystem they have in other AGORA2 strains.

- D-Erythrose 4-phosphate + H2O + NAD+ <=> 4-Phospho-D-erythronate + 2 H+ + NADH in the cytoplasm. Erythrose 4-phosphate dehydrogenase (EC 1.2.1.72), encoded by B0180_RS00140.
- 4-Phospho-D-erythronate + NAD+ <=> H+ + NADH + 2-Oxo-3-hydroxy-4-phosphobutanoate in the cytoplasm. Erythronate 4-phosphate (4per) dehydrogenase (EC 1.1.1.290), encoded by B0180_RS01365.
- L-glutamate + 2-Oxo-3-hydroxy-4-phosphobutanoate <=> 2-Oxoglutarate + O-Phospho-4-hydroxy-L-threonine in the cytoplasm. O-Phospho-4-hydroxy-L-threonine:2-oxoglutarate aminotransferase (EC 2.6.1.52), encoded by B0180_RS03580.
- H2O + O-Phospho-4-hydroxy-L-threonine => 4-Hydroxy-L-threonine + phosphate in the cytoplasm. 4-Hydroxy-L-threonine synthase (EC 4.2.3.1), encoded by B0180_RS05985.
- NAD+ + O-Phospho-4-hydroxy-L-threonine <=> 2-Amino-3-oxo-4-phosphonooxybutyrate + H+ + NADH in the cytoplasm. NAD-dependent threonine 4-phosphate dehydrogenase (EC 1.1.1.262), encoded by B0180_RS07455.
- 3-Amino-2-oxopropyl phosphate + 1-deoxy-D-xylulose 5-phosphate => 2 H2O + H+ + Pyridoxine 5-phosphate + phosphate in the cytoplasm. pyridoxine 5-phosphate synthase (EC 2.6.99.2), encoded by B0180_RS09490.
- O2 + Pyridoxine 5-phosphate => Hydrogen peroxide + Pyridoxal 5-phosphate in the cytoplasm. Pyridoxine 5-Phosphate Oxidase (EC 1.4.3.5), encoded by B0180_RS08045.
- NAD+ + Pyridoxine 5-phosphate => H+ + NADH + Pyridoxal 5-phosphate in the cytoplasm. pyridoxine 5-phosphate oxidase (anaerboic (EC 1.4.3.5), no gene assigned.
- Glyceraldehyde 3-phosphate + L-glutamine + D-ribulose 5-phosphate(2-) => L-glutamate + 3 H2O + H+ + phosphate + Pyridoxal 5-phosphate in the cytoplasm. Pyridoxine biosynthesis glutamine amidotransferase (EC 2.4.2.-), no gene assigned.
- H2O + O2 + Pyridoxamine 5-phosphate => Hydrogen peroxide + Ammonium + Pyridoxal 5-phosphate in the cytoplasm. Pyridoxamine 5-Phosphate Oxidase (EC 1.4.3.5), encoded by B0180_RS08045.

Genes: B0180_RS05985, B0180_RS00140, B0180_RS03580, B0180_RS08045, B0180_RS09490, B0180_RS01365, B0180_RS07455